Pathway: Phenylalanine metabolism - Parageobacillus thermoglucosidasius C56-YS93
KEGG pathway gth00360
Organism: Parageobacillus thermoglucosidasius C56-YS93 (Prokaryotes > Bacteria > Bacilli > Parageobacillus)
Projected from a reference pathway through KEGG orthologs, so not all of it need apply to this organism.
Class: Metabolism > Amino acid metabolism

Phenylacetate degradation, phenylaxetate => acetyl-CoA/succinyl-CoA (module M00878, partly present)
1. Phenylacetic acid => Phenylacetyl-CoA. ATP + Phenylacetic acid + CoA <=> AMP + Diphosphate + Phenylacetyl-CoA (R02539, EC 6.2.1.30). Catalysed by phenylacetate-CoA ligase: Geoth_1575.
2. Phenylacetyl-CoA => 2-(1,2-Epoxy-1,2-dihydrophenyl)acetyl-CoA. Phenylacetyl-CoA + Oxygen + NADPH + H+ <=> 2-(1,2-Epoxy-1,2-dihydrophenyl)acetyl-CoA + H2O + NADP+ (R09838, EC 1.14.13.149). Catalysed by ring-1,2-phenylacetyl-CoA epoxidase subunit PaaA: Geoth_1576; ring-1,2-phenylacetyl-CoA epoxidase subunit PaaB: Geoth_1577; ring-1,2-phenylacetyl-CoA epoxidase subunit PaaC: Geoth_1578; ring-1,2-phenylacetyl-CoA epoxidase subunit PaaD: Geoth_1579.
3. 2-(1,2-Epoxy-1,2-dihydrophenyl)acetyl-CoA <=> 2-Oxepin-2(3H)-ylideneacetyl-CoA (R09837, EC 5.3.3.18). Catalysed by 2-(1,2-epoxy-1,2-dihydrophenyl)acetyl-CoA isomerase: Geoth_1582.
4. 2-Oxepin-2(3H)-ylideneacetyl-CoA => 3-Oxo-5,6-dehydrosuberyl-CoA semialdehyde. Reaction R09836. No gene is listed for this step.
5. 3-Oxo-5,6-dehydrosuberyl-CoA semialdehyde => 3-Oxo-5,6-dehydrosuberyl-CoA. Reaction R09820. No gene is listed for this step.
6. 3-Oxo-5,6-dehydrosuberyl-CoA => 5-Carboxy-2-pentenoyl-CoA. 3-Oxo-5,6-dehydrosuberyl-CoA + CoA <=> 5-Carboxy-2-pentenoyl-CoA + Acetyl-CoA (R09839, EC 2.3.1.223). Catalysed by 2-(1,2-epoxy-1,2-dihydrophenyl)acetyl-CoA isomerase: Geoth_1582.
7. 5-Carboxy-2-pentenoyl-CoA => (3S)-3-Hydroxyadipyl-CoA. 5-Carboxy-2-pentenoyl-CoA + H2O <=> (3S)-3-Hydroxyadipyl-CoA (R06942, EC 4.2.1.17). Catalysed by enoyl-CoA hydratase: Geoth_1581.
8. (3S)-3-Hydroxyadipyl-CoA => 3-Oxoadipyl-CoA. (3S)-3-Hydroxyadipyl-CoA + NAD+ <=> 3-Oxoadipyl-CoA + NADH + H+ (R06941, EC 1.1.1.157). Catalysed by 3-hydroxybutyryl-CoA dehydrogenase: Geoth_1584, Geoth_2347, Geoth_2578, Geoth_3843.
9. 3-Oxoadipyl-CoA => Succinyl-CoA. Reaction R00829. No gene is listed for this step.

Further reactions
2-Hydroxy-2,4-pentadienoate => 4-Hydroxy-2-oxopentanoate. 2-Hydroxy-2,4-pentadienoate + H2O <=> 4-Hydroxy-2-oxopentanoate (R02601, EC 4.2.1.80). Catalysed by 2-keto-4-pentenoate hydratase: Geoth_1677.
4-Hydroxy-2-oxopentanoate => Acetaldehyde. Acetaldehyde + Pyruvate <=> 4-Hydroxy-2-oxopentanoate (R00750, EC 4.1.3.39). Catalysed by 4-hydroxy 2-oxovalerate aldolase: Geoth_1679, Geoth_1949.
Acetaldehyde <=> Acetyl-CoA. Acetaldehyde + CoA + NAD+ <=> Acetyl-CoA + NADH + H+ (R00228, EC 1.2.1.10). Catalysed by acetaldehyde dehydrogenase: Geoth_1678, Geoth_1948.
Phenylacetyl-CoA => Phenylacetic acid. Phenylacetyl-CoA + H2O <=> Phenylacetic acid + CoA (R09840, EC 3.1.2.-). Catalysed by acyl-CoA thioesterase: Geoth_1574.
Phenylpyruvate <=> L-Phenylalanine. L-Phenylalanine + 2-Oxoglutarate <=> Phenylpyruvate + L-Glutamate (R00694, EC 2.6.1.1, 2.6.1.9). Catalysed by aspartate aminotransferase: Geoth_1498; histidinol-phosphate aminotransferase: Geoth_1472.
D-Phenylalanine <=> Phenylpyruvate. D-Phenylalanine + 2-Oxoglutarate <=> Phenylpyruvate + D-Glutamate (R01582, EC 2.6.1.21). Catalysed by D-alanine transaminase: Geoth_3156.
L-Phenylalanine <=> Phenylpyruvate. L-Phenylalanine + H2O + NAD+ <=> Phenylpyruvate + Ammonia + NADH + H+ (R00688, EC 1.4.1.20). Catalysed by phenylalanine dehydrogenase: Geoth_1594.
L-Phenylalanine => Phenylpyruvate. L-Phenylalanine + H2O + Oxygen <=> Phenylpyruvate + Ammonia + Hydrogen peroxide (R00689, EC 1.4.3.2). Catalysed by L-amino-acid oxidase: Geoth_1527.
